A KEGG organism pathway
Organism: Lates calcarifer (barramundi perch) (Eukaryotes > Animals > Fishes > other Teleostei)
The steps and any description are KEGG's general ones. This genome's genes are matched to them by orthology.

[Reaction sequence 1]
1) L-Ornithine <=> L-Glutamate 5-semialdehyde. L-Ornithine + 2-Oxoglutarate <=> L-Glutamate 5-semialdehyde + L-Glutamate (R00667, EC 2.6.1.13). Catalysed by ornithine--oxo-acid transaminase: oat (108899053).
2) L-Glutamate 5-semialdehyde <=> (S)-1-Pyrroline-5-carboxylate. L-Glutamate 5-semialdehyde <=> (S)-1-Pyrroline-5-carboxylate + H2O (R03314). Non-enzymatic.
3) (S)-1-Pyrroline-5-carboxylate <=> L-Proline. L-Proline + NAD+ <=> (S)-1-Pyrroline-5-carboxylate + NADH + H+ (R01248, EC 1.5.1.2). Catalysed by pyrroline-5-carboxylate reductase: pycr1b (108875709), pycr3 (108879578), pycr1a (108902748). Alternatively: L-Proline + NADP+ <=> (S)-1-Pyrroline-5-carboxylate + NADPH + H+ (R01251, EC 1.5.1.2). Catalysed by pyrroline-5-carboxylate reductase: pycr1b, pycr3, pycr1a.
4) L-Proline => (S)-1-Pyrroline-5-carboxylate. L-Proline + Quinone <=> (S)-1-Pyrroline-5-carboxylate + Hydroquinone (R01253, EC 1.5.5.2). Catalysed by proline dehydrogenase: prodhb (108873850), prodha (108879859).

[Reaction sequence 2]
1) L-Arginine <=> Guanidinoacetate. L-Arginine + Glycine <=> L-Ornithine + Guanidinoacetate (R00565, EC 2.1.4.1). Catalysed by glycine amidinotransferase: gatm (108887928).
2) Guanidinoacetate => Creatine. S-Adenosyl-L-methionine + Guanidinoacetate <=> S-Adenosyl-L-homocysteine + Creatine (R01883, EC 2.1.1.2). Catalysed by guanidinoacetate N-methyltransferase: gamt (108877437).
3) Creatine => Phosphocreatine. ATP + Creatine <=> ADP + Phosphocreatine (R01881, EC 2.7.3.2). Catalysed by creatine kinase: 108882011, ckba (108883112), ckmt1 (108889290), 108890037, ckmt2a (108897670); creatine kinase M-type: ckmb (108876145), zgc:172076 (108892173), ckma (108893664).
4) Phosphocreatine => Creatinine. Phosphocreatine <=> Creatinine + Orthophosphate (R07420). Non-enzymatic.

[Reaction sequence 3]
1) L-Glutamate => L-Glutamyl 5-phosphate. ATP + L-Glutamate <=> ADP + L-Glutamyl 5-phosphate (R00239, EC 2.7.2.11). Catalysed by delta-1-pyrroline-5-carboxylate synthetase: 108885764, aldh18a1 (108901695).
2) L-Glutamyl 5-phosphate => L-Glutamate 5-semialdehyde. L-Glutamate 5-semialdehyde + Orthophosphate + NADP+ <=> L-Glutamyl 5-phosphate + NADPH + H+ (R03313, EC 1.2.1.41). Catalysed by delta-1-pyrroline-5-carboxylate synthetase: 108885764, aldh18a1.
3) L-Glutamate 5-semialdehyde <=> (S)-1-Pyrroline-5-carboxylate. L-Glutamate 5-semialdehyde <=> (S)-1-Pyrroline-5-carboxylate + H2O (R03314). Non-enzymatic.
4) (S)-1-Pyrroline-5-carboxylate <=> L-Proline. Reaction R01251 (pycr1b, pycr3, pycr1a), as in step 3 of reaction sequence 1.

[Reaction sequence 4]
1) L-Arginine => L-Ornithine. L-Arginine + H2O <=> L-Ornithine + Urea (R00551, EC 3.5.3.1). Catalysed by arginase: arg1 (108886122), arg2 (108886667), 108892620.
2) L-Ornithine => Putrescine. L-Ornithine <=> Putrescine + CO2 (R00670, EC 4.1.1.17). Catalysed by ornithine decarboxylase: odc1 (108896111).

[Reaction sequence 5 (genes listed for only part of it)]
1) Putrescine => N-Acetylputrescine. Reaction R01156. No gene is listed for this step.
2) N-Acetylputrescine => N4-Acetylaminobutanal. N-Acetylputrescine + H2O + Oxygen <=> N4-Acetylaminobutanal + Ammonia + Hydrogen peroxide (R04025, EC 1.4.3.4). Catalysed by monoamine oxidase: si:ch211-127i16.2 (108884103), maoa (108897619).
3) N4-Acetylaminobutanal => 4-Acetamidobutanoate. N4-Acetylaminobutanal + NAD+ + H2O <=> 4-Acetamidobutanoate + NADH + H+ (R05050, EC 1.2.1.3). Catalysed by aldehyde dehydrogenase (NAD+): 108886103, aldh3a2b (108893865), aldh16a1 (108898601), 108900322, 108900334; aldehyde dehydrogenase family 9 member A1: aldh9a1a.1 (108878969), aldh9a1b (108883809); aldehyde dehydrogenase family 7 member A1: aldh7a1 (108881294).
4) 4-Acetamidobutanoate => 4-Aminobutanoate. Reaction R01987. No gene is listed for this step.

[Reaction sequence 6 (genes listed for only part of it)]
1) L-Arginine => Agmatine. Reaction R00566. No gene is listed for this step.
2) Agmatine => Putrescine. Reaction R01157. No gene is listed for this step.
3) New starting compound: S-Adenosyl-L-methionine => S-Adenosylmethioninamine. S-Adenosyl-L-methionine + H+ <=> S-Adenosylmethioninamine + CO2 (R00178, EC 4.1.1.50). Catalysed by S-adenosylmethionine decarboxylase: amd1 (108899323).
4) S-Adenosylmethioninamine + Putrescine => Spermidine. S-Adenosylmethioninamine + Putrescine <=> 5'-Methylthioadenosine + Spermidine (R01920, EC 2.5.1.16). Catalysed by spermidine synthase: srm (108876578).

[Further reactions]
- L-Glutamate 5-semialdehyde => L-Glutamate. L-Glutamate 5-semialdehyde + NADP+ + H2O <=> L-Glutamate + NADPH + H+ (R13148, EC 1.2.1.88). Catalysed by 1-pyrroline-5-carboxylate dehydrogenase: aldh4a1 (108890687).
- L-Arginine => N(omega)-Hydroxyarginine. L-Arginine + Oxygen + NADPH + H+ <=> N(omega)-Hydroxyarginine + NADP+ + H2O (R00558, EC 1.14.13.39). Catalysed by nitric-oxide synthase, brain: nos1 (108903114).
- N(omega)-Hydroxyarginine => Nitric oxide. NADPH + 2 N(omega)-Hydroxyarginine + 2 Oxygen + H+ <=> NADP+ + 2 Nitric oxide + 2 L-Citrulline + 2 H2O (R00111, EC 1.14.13.39). Catalysed by nitric-oxide synthase, brain: nos1.
- 4-Guanidinobutanoate <=> 4-Aminobutanoate. 4-Guanidinobutanoate + H2O <=> 4-Aminobutanoate + Urea (R01990, EC 3.5.3.7). Catalysed by taurocyamine/4-guanidinobutanoate/3-guanidinopropanoate hydrolase: 108888648, agmat (108889098).
- 4-Aminobutanoate => 4-Guanidinobutanoate. L-Arginine + 4-Aminobutanoate <=> L-Ornithine + 4-Guanidinobutanoate (R01989, EC 2.1.4.1). Catalysed by glycine amidinotransferase: gatm.
- 4-Aminobutanoate => Homocarnosine. Homocarnosine + H2O <=> 4-Aminobutanoate + L-Histidine (R01992, EC 3.4.13.18). Catalysed by cytosolic nonspecific dipeptidase: cndp2 (108879475).
- Putrescine => 4-Aminobutyraldehyde. Putrescine + Oxygen + H2O <=> 4-Aminobutyraldehyde + Ammonia + Hydrogen peroxide (R01151, EC 1.4.3.22). Catalysed by diamine oxidase: aoc1 (108881560).
- 4-Aminobutyraldehyde => 4-Aminobutanoate. 4-Aminobutyraldehyde + NADP+ + H2O <=> 4-Aminobutanoate + NADPH + H+ (R01986, EC 1.2.1.3). Catalysed by aldehyde dehydrogenase (NAD+): 108886103, aldh3a2b, aldh16a1, 108900322, 108900334; aldehyde dehydrogenase family 9 member A1: aldh9a1a.1, aldh9a1b; aldehyde dehydrogenase family 7 member A1: aldh7a1.
- 4-Aminobutyraldehyde => 4-Aminobutanoate. 4-Aminobutyraldehyde + NAD+ + H2O <=> 4-Aminobutanoate + NADH + H+ (R02549, EC 1.2.1.3). Catalysed by aldehyde dehydrogenase (NAD+): 108886103, aldh3a2b, aldh16a1, 108900322, 108900334; aldehyde dehydrogenase family 9 member A1: aldh9a1a.1, aldh9a1b; aldehyde dehydrogenase family 7 member A1: aldh7a1.
- Putrescine => N-Acetylputrescine. Acetyl-CoA + Putrescine <=> CoA + N-Acetylputrescine (R01154, EC 2.3.1.57). Catalysed by diamine N-acetyltransferase: 108885021, sat2b (108893239), 108893583, sat2a.1 (108902474).
- S-Adenosylmethioninamine + Spermidine => Spermine. S-Adenosylmethioninamine + Spermidine <=> 5'-Methylthioadenosine + Spermine (R02869, EC 2.5.1.22). Catalysed by spermine synthase: sms (108893544).
- Spermine => Spermidine. Spermine + Oxygen + H2O <=> Spermidine + 3-Aminopropanal + Hydrogen peroxide (R09076, EC 1.5.3.16). Catalysed by spermine oxidase: smox (108896624).
- L-Glutamate 5-semialdehyde => L-Glutamate. L-Glutamate 5-semialdehyde + NAD+ + H2O <=> L-Glutamate + NADH + H+ (R00245, EC 1.2.1.88). Catalysed by 1-pyrroline-5-carboxylate dehydrogenase: aldh4a1.
- (S)-1-Pyrroline-5-carboxylate => L-Glutamate. (S)-1-Pyrroline-5-carboxylate + NAD+ + 2 H2O <=> L-Glutamate + NADH + H+ (R00707, EC 1.2.1.88). Catalysed by 1-pyrroline-5-carboxylate dehydrogenase: aldh4a1.
- L-Proline => Hydroxyproline. L-Proline + 2-Oxoglutarate + Oxygen <=> Hydroxyproline + Succinate + CO2 (R01252, EC 1.14.11.2). Catalysed by prolyl 4-hydroxylase: 108874730, p4ha3 (108876069), p4ha2 (108893921), p4ha1b (108897384).
- Hydroxyproline => L-1-Pyrroline-3-hydroxy-5-carboxylate. Hydroxyproline + Quinone <=> L-1-Pyrroline-3-hydroxy-5-carboxylate + Hydroquinone (R03295, EC 1.5.5.3). Catalysed by hydroxyproline dehydrogenase: prodh2 (108884464).
- L-1-Pyrroline-3-hydroxy-5-carboxylate => Hydroxyproline. Hydroxyproline + NAD+ <=> L-1-Pyrroline-3-hydroxy-5-carboxylate + NADH + H+ (R03291, EC 1.5.1.2). Catalysed by pyrroline-5-carboxylate reductase: pycr1b, pycr3, pycr1a.
- L-1-Pyrroline-3-hydroxy-5-carboxylate => Hydroxyproline. Hydroxyproline + NADP+ <=> L-1-Pyrroline-3-hydroxy-5-carboxylate + NADPH + H+ (R03293, EC 1.5.1.2). Catalysed by pyrroline-5-carboxylate reductase: pycr1b, pycr3, pycr1a.
- L-4-Hydroxyglutamate semialdehyde => L-erythro-4-Hydroxyglutamate. L-erythro-4-Hydroxyglutamate + NADH + H+ <=> L-4-Hydroxyglutamate semialdehyde + NAD+ + H2O (R05051, EC 1.2.1.88). Catalysed by 1-pyrroline-5-carboxylate dehydrogenase: aldh4a1.
- L-erythro-4-Hydroxyglutamate => (4R)-4-Hydroxy-2-oxoglutarate. L-erythro-4-Hydroxyglutamate + 2-Oxoglutarate <=> (4R)-4-Hydroxy-2-oxoglutarate + L-Glutamate (R05052, EC 2.6.1.1). Catalysed by aspartate aminotransferase, cytoplasmic: got1l1 (108878719), 108880832, got1 (108884141); aspartate aminotransferase, mitochondrial: got2b (108877798).
- (4R)-4-Hydroxy-2-oxoglutarate => Glyoxylate + Pyruvate. (4R)-4-Hydroxy-2-oxoglutarate <=> Pyruvate + Glyoxylate (R00471, EC 4.1.3.16). Catalysed by 4-hydroxy-2-oxoglutarate aldolase: hoga1 (108880833).
- L-1-Pyrroline-3-hydroxy-5-carboxylate => L-erythro-4-Hydroxyglutamate. L-1-Pyrroline-3-hydroxy-5-carboxylate + NAD+ + 2 H2O <=> L-erythro-4-Hydroxyglutamate + NADH + H+ (R04444, EC 1.2.1.88). Catalysed by 1-pyrroline-5-carboxylate dehydrogenase: aldh4a1.
- L-1-Pyrroline-3-hydroxy-5-carboxylate => L-erythro-4-Hydroxyglutamate. L-1-Pyrroline-3-hydroxy-5-carboxylate + NADP+ + 2 H2O <=> L-erythro-4-Hydroxyglutamate + NADPH + H+ (R04445, EC 1.2.1.88). Catalysed by 1-pyrroline-5-carboxylate dehydrogenase: aldh4a1.
- D-Proline => 1-Pyrroline-2-carboxylate. D-Proline + Oxygen <=> 1-Pyrroline-2-carboxylate + Hydrogen peroxide (R02894, EC 1.4.3.3). Catalysed by D-amino-acid oxidase: 108878198.
- Peptide => L-Proline. Peptide + H2O <=> L-Proline + Peptide (R00135, EC 3.4.11.5). Catalysed by cytosol aminopeptidase: lap3 (108893082).
- trans-3-Hydroxy-L-proline => 1-Pyrroline-2-carboxylate. trans-3-Hydroxy-L-proline <=> 1-Pyrroline-2-carboxylate + H2O (R04374, EC 4.2.1.77). Catalysed by trans-L-3-hydroxyproline dehydratase: 108895649.

The pathway described above: Arginine and proline metabolism - Lates calcarifer (barramundi perch)
KEGG pathway lcf00330
Class: Metabolism > Amino acid metabolism

[Modules complete in this genome]
- Polyamine biosynthesis, arginine => ornithine => putrescine (M00134)
- GABA biosynthesis, eukaryotes, putrescine => GABA (M00135)
- Creatine pathway (M00047)
- Proline biosynthesis, glutamate => proline (M00015)
- Proline degradation, proline => glutamate (M00970)
- Proline metabolism (M00972)
